Sec pathway in Brevibacterium aurantiacum SMQ-1335

Genome GCF_001729525.1 (Actinomycetota); 6 of 9 orthologous groups present.

- SecA, Preprotein translocase subunit SecA (COG0653): BLSMQ_RS07570 (WP_069599907.1, 898 aa), BLSMQ_RS10415 (WP_069600198.1, 753 aa)
- SecE, Preprotein translocase subunit SecE (COG0690): BLSMQ_RS05935 (WP_009883598.1, 91 aa)
- SecY, Preprotein translocase subunit SecY (COG0201): BLSMQ_RS06180 (WP_009884968.1, 433 aa)
- Srp, Signal recognition particle GTPase Srp/Ffh (COG0541): BLSMQ_RS13015 (WP_069601387.1, 535 aa)
- FtsY, Signal recognition particle GTPase FtsY (COG0552): BLSMQ_RS13025 (WP_069600464.1, 380 aa)
- YidC, Membrane protein insertase Oxa1/YidC/SpoIIIJ (COG0706): BLSMQ_RS04300 (WP_009883201.1, 270 aa), BLSMQ_RS19190 (WP_009882746.1, 319 aa)
Not found in this genome: SecB (COG1952), SecG (COG1314), Oxa1 (COG1422)
